MapMan bin: RNA processing > RNA 3'-end processing > snRNA maturation
Species: Ananas comosus
Database: MapMan bin assignment (PLAZA 5.0)
Identifier: 16.3.2
Parent bin: RNA processing > RNA 3'-end processing
Child terms with annotated genes: RNA processing > RNA 3'-end processing > snRNA maturation > DSP snRNA processing complex (6)

RNA processing > RNA 3'-end processing > snRNA maturation > DSP snRNA processing complex (6):
- Aco027573
- LOC109724422 (protein SIEL)
- Aco001990
- Aco003228
- Aco028400
- LOC109710517 (uncharacterized LOC109710517)
